Amino acid metabolism > biosynthesis > glutamate family > histidine > bifunctional phosphoribosyl-ATP diphosphatase and phosphoribosyl-AMP cyclohydrolase
Solanum tuberosum, MapMan bin assignment (PLAZA 5.0)

Identifier: 4.1.1.2.3
Parent bin: Amino acid metabolism > biosynthesis > glutamate family > histidine

Genes assigned to this bin (1):
- LOC107061051 (histidine biosynthesis bifunctional protein hisIE, chloroplastic)
